Phosphatidylinositol phosphate biosynthesis in Struthidea cinerea

Class: Phospholipid metabolism. Proteins placed by automatic annotation (unreviewed entries).

Member: phosphatidylinositol-4,5-bisphosphate 3-kinase (EC 2.7.1.153); phosphatidylinositol 3-kinase (EC 2.7.1.137). Genes: Pik3cd (STRCIN_R03301, A0A7K8EZB6)
  a 1,2-diacyl-sn-glycero-3-phospho-(1D-myo-inositol-4,5-bisphosphate) + ATP = a 1,2-diacyl-sn-glycero-3-phospho-(1D-myo-inositol-3,4,5-trisphosphate) + ADP + H(+) [RHEA:21292]
  a 1,2-diacyl-sn-glycero-3-phospho-(1D-myo-inositol) + ATP = a 1,2-diacyl-sn-glycero-3-phospho-(1D-myo-inositol-3-phosphate) + ADP + H(+) [RHEA:12709]
  1-octadecanoyl-2-(5Z,8Z,11Z,14Z)-eicosatetraenoyl-sn-glycero-3-phospho-1D-myo-inositol 4,5-bisphosphate + ATP = 1-octadecanoyl-2-(5Z,8Z,11Z,14Z-eicosatetraenoyl)-sn-glycero-3-phospho-(1D-myo-inositol 3,4,5-triphosphate) + ADP + H(+) [RHEA:43396]
Member: phosphatidylinositol-4,5-bisphosphate 3-kinase (EC 2.7.1.153); non-specific serine/threonine protein kinase (EC 2.7.11.1); phosphatidylinositol 3-kinase (EC 2.7.1.137); phosphatidylinositol-4-phosphate 3-kinase (EC 2.7.1.154). Genes: Pik3cg (STRCIN_R09405, A0A7K8F6V1)
  a 1,2-diacyl-sn-glycero-3-phospho-(1D-myo-inositol-4,5-bisphosphate) + ATP = a 1,2-diacyl-sn-glycero-3-phospho-(1D-myo-inositol-3,4,5-trisphosphate) + ADP + H(+) [RHEA:21292]
  L-seryl-[protein] + ATP = O-phospho-L-seryl-[protein] + ADP + H(+) [RHEA:17989]
  a 1,2-diacyl-sn-glycero-3-phospho-(1D-myo-inositol) + ATP = a 1,2-diacyl-sn-glycero-3-phospho-(1D-myo-inositol-3-phosphate) + ADP + H(+) [RHEA:12709]
  a 1,2-diacyl-sn-glycero-3-phospho-(1D-myo-inositol 4-phosphate) + ATP = a 1,2-diacyl-sn-glycero-3-phospho-(1D-myo-inositol-3,4-bisphosphate) + ADP + H(+) [RHEA:18373]
Member: phosphatidylinositol-4,5-bisphosphate 3-kinase (EC 2.7.1.153); non-specific serine/threonine protein kinase (EC 2.7.11.1). Genes: Pik3cb (STRCIN_R03087, A0A7K8FK04)
  a 1,2-diacyl-sn-glycero-3-phospho-(1D-myo-inositol-4,5-bisphosphate) + ATP = a 1,2-diacyl-sn-glycero-3-phospho-(1D-myo-inositol-3,4,5-trisphosphate) + ADP + H(+) [RHEA:21292]
  L-seryl-[protein] + ATP = O-phospho-L-seryl-[protein] + ADP + H(+) [RHEA:17989]
  1-octadecanoyl-2-(5Z,8Z,11Z,14Z)-eicosatetraenoyl-sn-glycero-3-phospho-1D-myo-inositol 4,5-bisphosphate + ATP = 1-octadecanoyl-2-(5Z,8Z,11Z,14Z-eicosatetraenoyl)-sn-glycero-3-phospho-(1D-myo-inositol 3,4,5-triphosphate) + ADP + H(+) [RHEA:43396]
